DNA replication in Planifilum fulgidum

Class: Genetic information processing. Proteins placed by automatic annotation (unreviewed entries).

Member: ribonucleoside-diphosphate reductase (EC 1.17.4.1). Genes: SAMN04488025_10324 (A0A1I2KUZ9), SAMN04488025_10326 (A0A1I2KVC7)
  a 2'-deoxyribonucleoside 5'-diphosphate + [thioredoxin]-disulfide + H2O = a ribonucleoside 5'-diphosphate + [thioredoxin]-dithiol [RHEA:23252]
